Pathway: Valine, leucine and isoleucine biosynthesis - Rhizobium lentis
KEGG pathway rln00290
Organism: Rhizobium lentis (Prokaryotes > Bacteria > Alphaproteobacteria > Rhizobium)
The steps and any description are KEGG's general ones. This genome's genes are matched to them by orthology.
Class: Metabolism > Amino acid metabolism

Valine/isoleucine biosynthesis, pyruvate => valine / 2-oxobutanoate => isoleucine (module M00019, complete in this genome)
Step 1: Pyruvate => (S)-2-Acetolactate. (S)-2-Acetolactate + CO2 <=> 2 Pyruvate (R00226, EC 2.2.1.6). Catalysed by acetolactate synthase I/II/III large subunit: J0663_01430, J0663_01910, J0663_23310; acetolactate synthase I/III small subunit: ilvN (J0663_01425).
Step 2: (S)-2-Acetolactate <=> 3-Hydroxy-3-methyl-2-oxobutanoic acid (R05071, EC 1.1.1.86). Catalysed by ketol-acid reductoisomerase: ilvC (J0663_01215).
Step 3: 3-Hydroxy-3-methyl-2-oxobutanoic acid <=> (R)-2,3-Dihydroxy-3-methylbutanoate. (R)-2,3-Dihydroxy-3-methylbutanoate + NADP+ <=> 3-Hydroxy-3-methyl-2-oxobutanoic acid + NADPH + H+ (R04440, EC 1.1.1.86). Catalysed by ketol-acid reductoisomerase: ilvC.
  Alternative to steps 2-3: (S)-2-Acetolactate => (R)-2,3-Dihydroxy-3-methylbutanoate. (R)-2,3-Dihydroxy-3-methylbutanoate + NADP+ <=> (S)-2-Acetolactate + NADPH + H+ (R04439, EC 1.1.1.86). Catalysed by ketol-acid reductoisomerase: ilvC.
Step 4: (R)-2,3-Dihydroxy-3-methylbutanoate => 3-Methyl-2-oxobutanoic acid. (R)-2,3-Dihydroxy-3-methylbutanoate <=> 3-Methyl-2-oxobutanoic acid + H2O (R04441, EC 4.2.1.9). Catalysed by dihydroxy-acid dehydratase: ilvD (J0663_17455).
Step 5: 3-Methyl-2-oxobutanoic acid => L-Valine. L-Valine + 2-Oxoglutarate <=> 3-Methyl-2-oxobutanoic acid + L-Glutamate (R01214, EC 2.6.1.42). Catalysed by branched-chain amino acid aminotransferase: J0663_01195, J0663_14790.
Step 6: New starting compound: 2-Oxobutanoate => (S)-2-Aceto-2-hydroxybutanoate. Pyruvate + 2-Oxobutanoate <=> (S)-2-Aceto-2-hydroxybutanoate + CO2 (R08648, EC 2.2.1.6). Catalysed by acetolactate synthase I/II/III large subunit: J0663_01430, J0663_01910, J0663_23310; acetolactate synthase I/III small subunit: ilvN.
Step 7: (S)-2-Aceto-2-hydroxybutanoate <=> (R)-3-Hydroxy-3-methyl-2-oxopentanoate (R05069, EC 1.1.1.86). Catalysed by ketol-acid reductoisomerase: ilvC.
Step 8: (R)-3-Hydroxy-3-methyl-2-oxopentanoate <=> (R)-2,3-Dihydroxy-3-methylpentanoate. (R)-2,3-Dihydroxy-3-methylpentanoate + NADP+ <=> (R)-3-Hydroxy-3-methyl-2-oxopentanoate + NADPH + H+ (R05068, EC 1.1.1.86). Catalysed by ketol-acid reductoisomerase: ilvC.
Step 9: (R)-2,3-Dihydroxy-3-methylpentanoate => (S)-3-Methyl-2-oxopentanoic acid. (R)-2,3-Dihydroxy-3-methylpentanoate <=> (S)-3-Methyl-2-oxopentanoic acid + H2O (R05070, EC 4.2.1.9). Catalysed by dihydroxy-acid dehydratase: ilvD.
Step 10: (S)-3-Methyl-2-oxopentanoic acid => L-Isoleucine. L-Isoleucine + 2-Oxoglutarate <=> (S)-3-Methyl-2-oxopentanoic acid + L-Glutamate (R02199, EC 2.6.1.42). Catalysed by branched-chain amino acid aminotransferase: J0663_01195, J0663_14790.

Leucine biosynthesis, 2-oxoisovalerate => 2-oxoisocaproate (module M00432, complete in this genome)
Step 1: 3-Methyl-2-oxobutanoic acid + Acetyl-CoA => alpha-Isopropylmalate. alpha-Isopropylmalate + CoA <=> Acetyl-CoA + 3-Methyl-2-oxobutanoic acid + H2O (R01213, EC 2.3.3.13). Catalysed by 2-isopropylmalate synthase: leuA (J0663_02835), J0663_16035.
Step 2: alpha-Isopropylmalate <=> (2R,3S)-3-Isopropylmalate. alpha-Isopropylmalate <=> 2-Isopropylmaleate + H2O (R03968, EC 4.2.1.33). Catalysed by 3-isopropylmalate/(R)-2-methylmalate dehydratase large subunit: leuC (J0663_07805); 3-isopropylmalate/(R)-2-methylmalate dehydratase small subunit: leuD (J0663_08475). Then: (2R,3S)-3-Isopropylmalate <=> 2-Isopropylmaleate + H2O (R04001, EC 4.2.1.33). Catalysed by 3-isopropylmalate/(R)-2-methylmalate dehydratase large subunit: leuC; 3-isopropylmalate/(R)-2-methylmalate dehydratase small subunit: leuD.
Step 3: (2R,3S)-3-Isopropylmalate => 4-Methyl-2-oxopentanoate. (2R,3S)-3-Isopropylmalate + NAD+ <=> (2S)-2-Isopropyl-3-oxosuccinate + NADH + H+ (R04426, EC 1.1.1.85). Catalysed by 3-isopropylmalate dehydrogenase: leuB (J0663_08485). Then: 4-Methyl-2-oxopentanoate + CO2 <=> (2S)-2-Isopropyl-3-oxosuccinate (R01652). Non-enzymatic.

Isoleucine biosynthesis, pyruvate => 2-oxobutanoate (module M00535, partly present)
Step 1: Pyruvate => (R)-2-Methylmalate. Reaction R07399. No gene is listed for this step.
Step 2: (R)-2-Methylmalate => 2-Methylmaleate. (R)-2-Methylmalate <=> 2-Methylmaleate + H2O (R03896, EC 4.2.1.35). Catalysed by 3-isopropylmalate/(R)-2-methylmalate dehydratase large subunit: leuC; 3-isopropylmalate/(R)-2-methylmalate dehydratase small subunit: leuD.
Step 3: 2-Methylmaleate => D-erythro-3-Methylmalate. 2-Methylmaleate + H2O <=> D-erythro-3-Methylmalate (R03898, EC 4.2.1.35). Catalysed by 3-isopropylmalate/(R)-2-methylmalate dehydratase large subunit: leuC; 3-isopropylmalate/(R)-2-methylmalate dehydratase small subunit: leuD.
Step 4: D-erythro-3-Methylmalate => 2-Oxobutanoate. 2-Oxobutanoate + CO2 + NADH + H+ <=> D-erythro-3-Methylmalate + NAD+ (R00994, EC 1.1.1.85). Catalysed by 3-isopropylmalate dehydrogenase: leuB.

Further reactions
  L-Threonine => 2-Oxobutanoate. L-Threonine <=> 2-Oxobutanoate + Ammonia (R00996, EC 4.3.1.19). Catalysed by threonine dehydratase: J0663_05555, ilvA (J0663_17755), eutB (J0663_22900), J0663_23645; L-serine/L-threonine ammonia-lyase: J0663_08480.
  L-Leucine <=> 4-Methyl-2-oxopentanoate. L-Leucine + 2-Oxoglutarate <=> 4-Methyl-2-oxopentanoate + L-Glutamate (R01090, EC 2.6.1.42). Catalysed by branched-chain amino acid aminotransferase: J0663_01195, J0663_14790.

Modules complete in this genome
  Valine/isoleucine biosynthesis, pyruvate => valine / 2-oxobutanoate => isoleucine (M00019)
  Isoleucine biosynthesis, threonine => 2-oxobutanoate => isoleucine (M00570)
  Leucine biosynthesis, 2-oxoisovalerate => 2-oxoisocaproate (M00432)
